Riboflavin biosynthesis in Parageobacillus thermantarcticus

Class: Cofactor biosynthesis. Proteins placed by automatic annotation (unreviewed entries).

Sub-pathway: 2-hydroxy-3-oxobutyl phosphate from D-ribulose 5-phosphate
Step 1 of 1: 3,4-dihydroxy-2-butanone-4-phosphate synthase (EC 4.1.99.12); GTP cyclohydrolase II (EC 3.5.4.25). Genes: ribBA (SAMN05192569_101632, A0A1I0T8X0)
  D-ribulose 5-phosphate = (2S)-2-hydroxy-3-oxobutyl phosphate + formate + H(+) [RHEA:18457]
  GTP + 4 H2O = 2,5-diamino-6-hydroxy-4-(5-phosphoribosylamino)-pyrimidine + formate + 2 phosphate + 3 H(+) [RHEA:23704]

Sub-pathway: 5-amino-6-(D-ribitylamino)uracil from GTP
Step 2 of 4: diaminohydroxyphosphoribosylaminopyrimidine deaminase (EC 3.5.4.26); 5-amino-6-(5-phosphoribosylamino)uracil reductase (EC 1.1.1.193). Genes: SAMN05192569_101630 (A0A1I0TAJ0)
  2,5-diamino-6-hydroxy-4-(5-phosphoribosylamino)-pyrimidine + H2O + H(+) = 5-amino-6-(5-phospho-D-ribosylamino)uracil + NH4(+) [RHEA:21868]
  5-amino-6-(5-phospho-D-ribitylamino)uracil + NADP(+) = 5-amino-6-(5-phospho-D-ribosylamino)uracil + NADPH + H(+) [RHEA:17845]

Sub-pathway: riboflavin from 2-hydroxy-3-oxobutyl phosphate and 5-amino-6-(D-ribitylamino)uracil
Step 1 of 2: 6,7-dimethyl-8-ribityllumazine synthase (EC 2.5.1.78). Genes: ribH (SAMN05192569_101633, A0A1I0T8E4)
  (2S)-2-hydroxy-3-oxobutyl phosphate + 5-amino-6-(D-ribitylamino)uracil = 6,7-dimethyl-8-(1-D-ribityl)lumazine + phosphate + 2 H2O + H(+) [RHEA:26152]
